EMBL GEMs Alcanivorax pacificus W11 5: Carbohydrates and related molecules
Organism: Alcanivorax pacificus W11 5
3 reactions and 2 genes.
The model file names no subsystems; reactions are grouped by the subsystem or pathway that their identifiers have in BiGG, VMH, KEGG or MetaCyc, so a group may be only a fragment of its pathway.

reaction | equation | compartment | EC | gene rule | PMID
GLXCBL: Glyoxalate carboligase | 2 Glyoxylate + H+ → CO2 + 2 Hydroxy 3 oxopropanoate | cytosol | 4.1.1.47 | - | -
HOXPRx: 2 hydroxy 3 oxopropionate reductase  NAD | (R)-Glycerate + NAD+ ⇌ H+ + NADH + 2 Hydroxy 3 oxopropanoate | cytosol | 1.1.1, 1.1.1.60 | WP_008735827.1 | -
TARTDC: Tartrate decarboxylase | H+ + L-tartrate → CO2 + (R)-Glycerate | cytosol | 4.1.1.73 | WP_008738208.1 | -